Propanoate degradation in Leptothrix cholodnii SP-6

Class: Organic acid metabolism. Proteins placed by automatic annotation (unreviewed entries).

Member: aconitate hydratase (EC 4.2.1.3); 2-methylisocitrate dehydratase (EC 4.2.1.99). Genes: Lcho_2711 (B1Y8A6)
  citrate = D-threo-isocitrate [RHEA:10336]
  (2S,3R)-3-hydroxybutane-1,2,3-tricarboxylate = 2-methyl-cis-aconitate + H2O [RHEA:17941]
